# Pbr002548.1 targets

Organism: Pyrus bretschneideri
Source: PlantRegMap
Method: promoter scan with the factor's binding motif, no further support

Genes with the motif in their promoter (162):
Pbr020947.1, Pbr010960.1, Pbr042596.1, Pbr026471.1, Pbr004130.1, Pbr030216.1, Pbr019171.1, Pbr006383.1, Pbr031622.1, Pbr002622.1, Pbr037357.1, Pbr005795.1, Pbr034383.2, Pbr012118.1, Pbr018936.1, Pbr007016.1, Pbr010200.1, Pbr024152.1, Pbr025185.1, Pbr023786.1, Pbr022708.1, Pbr009672.1, Pbr003873.1, Pbr034454.1, Pbr008629.1,
Pbr018108.1, Pbr034795.1, Pbr021054.1, Pbr012732.1, Pbr009963.1, Pbr003342.1, Pbr008754.1, Pbr023165.1, Pbr024322.1, Pbr006978.1, Pbr017132.1, Pbr031720.1, Pbr012655.2, Pbr007276.1, Pbr012343.1, Pbr017370.1, Pbr014190.1, Pbr011642.1, Pbr019024.1, Pbr026374.1, Pbr002411.1, Pbr009671.1, Pbr014150.1, Pbr035768.1, Pbr006298.1,
Pbr014455.1, Pbr041259.1, Pbr028565.1, Pbr002653.1, Pbr035284.1, Pbr033995.1, Pbr008855.1, Pbr012224.1, Pbr003847.1, Pbr006670.1, Pbr008363.1, Pbr027623.1, Pbr013598.1, Pbr005358.1, Pbr006841.1, Pbr036918.1, Pbr003673.1, Pbr022903.1, Pbr009945.1, Pbr042165.1, Pbr022019.1, Pbr040804.1, Pbr031764.1, Pbr010516.1, Pbr015544.2,
Pbr028735.1, Pbr012592.1, Pbr004296.1, Pbr017981.1, Pbr036902.1, Pbr027730.1, Pbr035985.1, Pbr040625.1, Pbr029237.1, Pbr042702.1, Pbr012113.1, Pbr007718.1, Pbr027099.1, Pbr041176.1, Pbr014314.1, Pbr042668.1, Pbr042255.1, Pbr020699.1, Pbr002016.1, Pbr018951.1, Pbr009806.1, Pbr015487.1, Pbr020320.2, Pbr020480.1, Pbr041797.1,
Pbr038488.1, Pbr034054.1, Pbr037920.1, Pbr013133.1, Pbr036664.1, Pbr013403.1, Pbr030414.1, Pbr015746.1, Pbr009637.1, Pbr030945.1, Pbr016554.1, Pbr006393.1, Pbr020228.1, Pbr020607.1, Pbr007315.1, Pbr005448.1, Pbr042397.1, Pbr021617.1, Pbr011204.1, Pbr042678.1, Pbr013082.1, Pbr014369.1, Pbr016329.1, Pbr011875.1, Pbr030457.1,
Pbr002661.1, Pbr016866.1, Pbr020686.1, Pbr042783.1, Pbr012704.1, Pbr017939.1, Pbr002441.1, Pbr036695.1, Pbr020298.1, Pbr013488.1, Pbr039201.1, Pbr001828.1, Pbr022919.1, Pbr024702.2, Pbr025612.1, Pbr016090.1, Pbr006274.1, Pbr041924.1, Pbr032914.1, Pbr035236.1, Pbr015718.1, Pbr009820.1, Pbr016864.1, Pbr003659.1, Pbr005697.1,
Pbr034042.1, Pbr016743.1, Pbr021739.1, Pbr036152.1, Pbr008102.1, Pbr027404.1, Pbr009090.1, Pbr023785.1, Pbr005209.1, Pbr008157.1, Pbr011999.1, Pbr022656.1
